# Amino sugar and nucleotide sugar metabolism - Yokenella regensburgei
KEGG pathway yre00520
Organism: Yokenella regensburgei (Prokaryotes > Bacteria > Enterobacteria > Yokenella)
The steps and any description are KEGG's general ones. This genome's genes are matched to them by orthology.
Class: Metabolism > Glycan biosynthesis and metabolism

UDP-MurNAc biosynthesis, Fru-6P => UDP-MurNAc (module M00995, complete in this genome)
1) D-Fructose 6-phosphate => D-Glucosamine 6-phosphate. L-Glutamine + D-Fructose 6-phosphate <=> L-Glutamate + D-Glucosamine 6-phosphate (R00768, EC 2.6.1.16). Catalysed by glutamine---fructose-6-phosphate transaminase (isomerizing): glmS (HEC60_17935).
2) D-Glucosamine 6-phosphate <=> alpha-D-Glucosamine 1-phosphate. alpha-D-Glucosamine 1-phosphate <=> D-Glucosamine 6-phosphate (R02060, EC 5.4.2.10). Catalysed by phosphoglucosamine mutase: glmM (HEC60_15355), HEC60_24060.
3) alpha-D-Glucosamine 1-phosphate => N-Acetyl-alpha-D-glucosamine 1-phosphate. Acetyl-CoA + alpha-D-Glucosamine 1-phosphate <=> CoA + N-Acetyl-alpha-D-glucosamine 1-phosphate (R05332, EC 2.3.1.157). Catalysed by bifunctional UDP-N-acetylglucosamine pyrophosphorylase / glucosamine-1-phosphate N-acetyltransferase: glmU (HEC60_17940).
4) N-Acetyl-alpha-D-glucosamine 1-phosphate => UDP-N-acetyl-alpha-D-glucosamine. UTP + N-Acetyl-alpha-D-glucosamine 1-phosphate <=> Diphosphate + UDP-N-acetyl-alpha-D-glucosamine (R00416, EC 2.7.7.23). Catalysed by bifunctional UDP-N-acetylglucosamine pyrophosphorylase / glucosamine-1-phosphate N-acetyltransferase: glmU.
5) UDP-N-acetyl-alpha-D-glucosamine => UDP-N-acetyl-3-(1-carboxyvinyl)-D-glucosamine. Phosphoenolpyruvate + UDP-N-acetyl-alpha-D-glucosamine <=> UDP-N-acetyl-3-(1-carboxyvinyl)-D-glucosamine + Orthophosphate (R00660, EC 2.5.1.7). Catalysed by UDP-N-acetylglucosamine 1-carboxyvinyltransferase: murA (HEC60_15420).
6) UDP-N-acetyl-3-(1-carboxyvinyl)-D-glucosamine => UDP-N-acetylmuramate. UDP-N-acetylmuramate + NAD+ <=> UDP-N-acetyl-3-(1-carboxyvinyl)-D-glucosamine + NADH + H+ (R03191, EC 1.3.1.98). Catalysed by UDP-N-acetylmuramate dehydrogenase: murB (HEC60_19000). Alternatively: UDP-N-acetylmuramate + NADP+ <=> UDP-N-acetyl-3-(1-carboxyvinyl)-D-glucosamine + NADPH + H+ (R03192, EC 1.3.1.98). Catalysed by UDP-N-acetylmuramate dehydrogenase: murB.

UDP-Glc biosynthesis, Glc => UDP-Glc (module M00549, complete in this genome)
1) alpha-D-Glucose => alpha-D-Glucose 6-phosphate. ATP + alpha-D-Glucose <=> ADP + alpha-D-Glucose 6-phosphate (R01786, EC 2.7.1.2). Catalysed by glucokinase: glk (HEC60_11300).
2) alpha-D-Glucose 6-phosphate <=> D-Glucose 1-phosphate. D-Glucose 1-phosphate <=> alpha-D-Glucose 6-phosphate (R00959, EC 5.4.2.2). Catalysed by phosphoglucomutase: pgm (HEC60_00630).
3) D-Glucose 1-phosphate <=> UDP-glucose. UTP + D-Glucose 1-phosphate <=> Diphosphate + UDP-glucose (R00289, EC 2.7.7.9). Catalysed by UTP--glucose-1-phosphate uridylyltransferase: galU (HEC60_07080), galF (HEC60_09875).

GDP-Man biosynthesis, Fru-6P => GDP-Man (module M01000, complete in this genome)
1) D-Fructose 6-phosphate <=> D-Mannose 6-phosphate. D-Mannose 6-phosphate <=> D-Fructose 6-phosphate (R00772, EC 5.3.1.8). Catalysed by mannose-6-phosphate isomerase: manA (HEC60_06355).
2) D-Mannose 6-phosphate <=> D-Mannose 1-phosphate (R01818, EC 5.4.2.8). Catalysed by phosphomannomutase: cpsG (HEC60_09905).
3) D-Mannose 1-phosphate <=> GDP-mannose. GTP + D-Mannose 1-phosphate <=> Diphosphate + GDP-mannose (R00885, EC 2.7.7.13). Catalysed by mannose-1-phosphate guanylyltransferase: cpsB (HEC60_09910).

UDP-Gal biosynthesis, Gal => UDP-Gal (module M00554, complete in this genome)
1) alpha-D-Galactose => alpha-D-Galactose 1-phosphate. ATP + alpha-D-Galactose <=> ADP + alpha-D-Galactose 1-phosphate (R01092, EC 2.7.1.6). Catalysed by galactokinase: galK (HEC60_00885).
2) alpha-D-Galactose 1-phosphate <=> UDP-alpha-D-galactose. UDP-glucose + alpha-D-Galactose 1-phosphate <=> D-Glucose 1-phosphate + UDP-alpha-D-galactose (R00955, EC 2.7.7.12). Catalysed by UDPglucose--hexose-1-phosphate uridylyltransferase: galT (HEC60_00890).

UDP-GlcA/GalA biosynthesis, UDP-Glc => UDP-GlcA => UDP-GalA (module M00999, complete in this genome)
1) UDP-glucose => UDP-glucuronate. UDP-glucose + H2O + 2 NAD+ <=> UDP-glucuronate + 2 NADH + 2 H+ (R00286, EC 1.1.1.22). Catalysed by UDPglucose 6-dehydrogenase: ugd (HEC60_09815).
2) UDP-glucuronate <=> UDP-D-galacturonate (R01385, EC 5.1.3.6). Catalysed by UDP-glucuronate 4-epimerase: HEC60_09810.

Further reactions
1,6-Anhydro-N-acetyl-beta-muramate => N-Acetylmuramic acid 6-phosphate. ATP + 1,6-Anhydro-N-acetyl-beta-muramate + H2O <=> ADP + N-Acetylmuramic acid 6-phosphate (R12755, EC 2.7.1.170). Catalysed by anhydro-N-acetylmuramic acid kinase: anmK (HEC60_06470).
N-Acetyl-D-glucosamine => N-Acetyl-D-glucosamine 6-phosphate. ATP + N-Acetyl-D-glucosamine <=> ADP + N-Acetyl-D-glucosamine 6-phosphate (R01201, EC 2.7.1.59). Catalysed by N-acetylglucosamine kinase: nagK (HEC60_02920).
UDP-glucose <=> UDP-alpha-D-galactose (R00291, EC 5.1.3.2). Catalysed by UDP-glucose 4-epimerase: galE (HEC60_00895).
D-Glucosamine 6-phosphate => D-Fructose 6-phosphate. D-Glucosamine 6-phosphate + H2O <=> D-Fructose 6-phosphate + Ammonia (R00765, EC 3.5.99.6). Catalysed by glucosamine-6-phosphate deaminase: nagB (HEC60_00580).
UDP-N-acetyl-alpha-D-glucosamine <=> UDP-N-acetyl-D-mannosamine (R00420, EC 5.1.3.14). Catalysed by UDP-N-acetylglucosamine 2-epimerase (non-hydrolysing): wecB (HEC60_18690).
Chitin => N-Acetyl-D-glucosamine. Chitin + H2O <=> N-Acetyl-D-glucosamine + Chitin (R01206, EC 3.2.1.14). Catalysed by chitinase: HEC60_04030, HEC60_05390, HEC60_16170.
N-Acetyl-D-mannosamine => N-Acetyl-D-mannosamine 6-phosphate. ATP + N-Acetyl-D-mannosamine <=> ADP + N-Acetyl-D-mannosamine 6-phosphate (R02705, EC 2.7.1.60). Catalysed by N-acylmannosamine kinase: HEC60_15560.
N-Acetyl-D-mannosamine 6-phosphate <=> N-Acetyl-D-glucosamine 6-phosphate. N-Acetyl-D-glucosamine 6-phosphate <=> N-Acetyl-D-mannosamine 6-phosphate (R02087, EC 5.1.3.9). Catalysed by N-acylglucosamine-6-phosphate 2-epimerase: HEC60_13535.
N-Acetyl-D-glucosamine 6-phosphate => D-Glucosamine 6-phosphate. N-Acetyl-D-glucosamine 6-phosphate + H2O <=> D-Glucosamine 6-phosphate + Acetate (R02059, EC 3.5.1.25). Catalysed by N-acetylglucosamine-6-phosphate deacetylase: nagA (HEC60_00575).
N-Acetyl-D-glucosamine => N-Acetyl-D-glucosamine 6-phosphate. Protein N(pi)-phospho-L-histidine + N-Acetyl-D-glucosamine <=> Protein histidine + N-Acetyl-D-glucosamine 6-phosphate (R05199, EC 2.7.1.193). Catalysed by sugar PTS system EIIA component: crr (HEC60_11435); N-acetylglucosamine PTS system EIICBA or EIICB component: HEC60_00585.
Chitin => Chitobiose. Chitin + H2O <=> Chitobiose + Chitin (R02334, EC 3.2.1.14). Catalysed by chitinase: HEC60_04030, HEC60_05390, HEC60_16170.
Chitobiose => N-Acetyl-D-glucosamine. Chitobiose + H2O <=> 2 N-Acetyl-D-glucosamine (R00022, EC 3.2.1.52). Catalysed by beta-N-acetylhexosaminidase: nagZ (HEC60_02860); hexosaminidase: HEC60_20250.
N-Acetylmuramic acid 6-phosphate <=> N-Acetyl-D-glucosamine 6-phosphate. (R)-Lactate + N-Acetyl-D-glucosamine 6-phosphate <=> N-Acetylmuramic acid 6-phosphate + H2O (R08555, EC 4.2.1.126). Catalysed by N-acetylmuramic acid 6-phosphate etherase: HEC60_00090, murQ (HEC60_17610).
N-Acetylmuramate => N-Acetylmuramic acid 6-phosphate. N-Acetylmuramate + Protein N(pi)-phospho-L-histidine <=> N-Acetylmuramic acid 6-phosphate + Protein histidine (R08559, EC 2.7.1.192). Catalysed by sugar PTS system EIIA component: crr; N-acetylmuramic acid PTS system EIICB component: murP (HEC60_17615).
alpha-D-Glucose 6-phosphate <=> beta-D-Fructose 6-phosphate (R02740, EC 5.3.1.9). Catalysed by glucose-6-phosphate isomerase: pgi (HEC60_19260); glucose-6-phosphate isomerase, archaeal: HEC60_21365, HEC60_21370.
alpha-D-Glucose 6-phosphate <=> D-Fructose 6-phosphate (R13199, EC 5.3.1.9). Catalysed by glucose-6-phosphate isomerase: pgi; glucose-6-phosphate isomerase, archaeal: HEC60_21365, HEC60_21370.
D-Glucose 1-phosphate <=> ADP-glucose. ATP + D-Glucose 1-phosphate <=> Diphosphate + ADP-glucose (R00948, EC 2.7.7.27). Catalysed by glucose-1-phosphate adenylyltransferase: glgC (HEC60_16530).
D-Glucose 1-phosphate => dTDP-glucose. dTTP + D-Glucose 1-phosphate <=> Diphosphate + dTDP-glucose (R02328, EC 2.7.7.24). Catalysed by glucose-1-phosphate thymidylyltransferase: rfbA (HEC60_09825).
D-Mannose => D-Mannose 6-phosphate. Protein N(pi)-phospho-L-histidine + D-Mannose <=> Protein histidine + D-Mannose 6-phosphate (R02630, EC 2.7.1.191). Catalysed by mannose PTS system EIIA component: HEC60_21390; mannose PTS system EIIAB component: manX (HEC60_04520), HEC60_06020; mannose PTS system EIIC component: manY (HEC60_04515), HEC60_06030, HEC60_21380; mannose PTS system EIID component: HEC60_04510, HEC60_06025.
D-Fructose => D-Fructose 6-phosphate. ATP + D-Fructose <=> ADP + D-Fructose 6-phosphate (R00760, EC 2.7.1.4). Catalysed by fructokinase: HEC60_22450, mak (HEC60_22785).
D-Glucose => alpha-D-Glucose 6-phosphate. Protein N(pi)-phospho-L-histidine + D-Glucose <=> Protein histidine + alpha-D-Glucose 6-phosphate (R02738, EC 2.7.1.199). Catalysed by sugar PTS system EIIA component: crr; glucose PTS system EIICB or EIICBA component: ptsG (HEC60_02835); maltose/glucose PTS system EIICB component: HEC60_06370, HEC60_13540, malX (HEC60_15175); glucose PTS system EIICBA or EIICB component: HEC60_23555.
N-Acetyl-D-galactosamine => N-Acetyl-D-galactosamine 6-phosphate. N-Acetyl-D-galactosamine + Protein N(pi)-phospho-L-histidine <=> N-Acetyl-D-galactosamine 6-phosphate + Protein histidine (R08366, EC 2.7.1.-). Catalysed by N-acetylgalactosamine PTS system EIIA component: HEC60_15155; N-acetylgalactosamine PTS system EIIB component: agaV (HEC60_15140); N-acetylgalactosamine PTS system EIIC component: HEC60_15145; N-acetylgalactosamine PTS system EIID component: HEC60_15150.
N-Acetyl-D-galactosamine 6-phosphate => D-Galactosamine 6-phosphate. N-Acetyl-D-galactosamine 6-phosphate + H2O <=> D-Galactosamine 6-phosphate + Acetate (R05168, EC 3.5.1.-). Catalysed by N-acetylgalactosamine-6-phosphate deacetylase: nagA (HEC60_15160).
D-Galactosamine => D-Galactosamine 6-phosphate. D-Galactosamine + Protein N(pi)-phospho-L-histidine <=> D-Galactosamine 6-phosphate + Protein histidine (R08367, EC 2.7.1.-). Catalysed by N-acetylgalactosamine PTS system EIIA component: HEC60_15155.

Modules complete in this genome
UDP-Glc biosynthesis, Glc => UDP-Glc (M00549)
UDP-Gal biosynthesis, Gal => UDP-Gal (M00554)
UDP-GlcNAc biosynthesis, prokaryotes, Fru-6P => UDP-GlcNAc (M00909)
UDP-MurNAc biosynthesis, Fru-6P => UDP-MurNAc (M00995)
UDP-GlcA/GalA biosynthesis, UDP-Glc => UDP-GlcA => UDP-GalA (M00999)
GDP-Man biosynthesis, Fru-6P => GDP-Man (M01000)
